Organism: Maribacter aquivivus. Proteins placed by automatic annotation (unreviewed entries).

Sub-pathway: 1,4-dihydroxy-2-naphthoate from chorismate
Step 2 of 7: 2-succinyl-5-enolpyruvyl-6-hydroxy-3-cyclohexene-1-carboxylic-acid synthase (EC 2.2.1.9). Genes: menD (SAMN04488007_3393, A0A1M6TWQ2)
  isochorismate + 2-oxoglutarate + H(+) = 5-enolpyruvoyl-6-hydroxy-2-succinyl-cyclohex-3-ene-1-carboxylate + CO2 [RHEA:25593]
Step 6 of 7: 1,4-dihydroxy-2-naphthoyl-CoA synthase (EC 4.1.3.36). Genes: menB (SAMN04488007_2282, A0A1M6QDE3)
  2-succinylbenzoyl-CoA + H(+) = 1,4-dihydroxy-2-naphthoyl-CoA + H2O [RHEA:26562]

Pathway: 1,4-dihydroxy-2-naphthoate biosynthesis (quinol/quinone metabolism) in Maribacter aquivivus.
